Pyruvate fermentation to lactate in Grus americana

Class: Fermentation. Proteins placed by automatic annotation (unreviewed entries).

Sub-pathway: (S)-lactate from pyruvate
Step 1 of 1: L-lactate dehydrogenase (EC 1.1.1.27). Genes: Ldhb (GRUAME_R10466, A0A850TFE5), Ldha (GRUAME_R11140, A0A850TV23)
  (S)-lactate + NAD(+) = pyruvate + NADH + H(+) [RHEA:23444]
